# Coenzyme metabolism > iron-sulfur cluster assembly machinery > plastidial SUF system > assembly phase > SUF-SE sulfur transfer complex > cysteine desulfurase component NFS2

Organism: Lactuca sativa
Source: MapMan bin assignment (PLAZA 5.0)

Genes assigned to this bin (1):
- Lsat_1_v5_gn_1_112501

Identifier: 7.11.1.1.2.1
Parent bin: Coenzyme metabolism > iron-sulfur cluster assembly machinery > plastidial SUF system > assembly phase > SUF-SE sulfur transfer complex
